EMBL GEMs Labrenzia suaedae DSM 22153: Fatty acid activation
Organism: Labrenzia suaedae DSM 22153
6 reactions and 6 genes.
The model file names no subsystems; reactions are grouped by the subsystem or pathway that their identifiers have in BiGG, VMH, KEGG or MetaCyc, so a group may be only a fragment of its pathway.

- ATP + Coenzyme A + Hexadecanoate (n-C16:0) → AMP + Palmitoyl-CoA (n-C16:0CoA) + Diphosphate in the cytosol. Fatty acid  CoA ligase  hexadecanoate (EC 6.2.1.3), encoded by WP_073010882.1 or WP_073013654.1 or WP_073013687.1 or WP_073013798.1 or WP_073014436.1 or WP_084082158.1.
- ATP + Coenzyme A + Hexadecenoate (n-C16:1) → AMP + Hexadecenoyl-CoA (n-C16:1CoA) + Diphosphate in the cytosol. Fatty acid  CoA ligase  hexadecenoate, encoded by WP_073010882.1 or WP_073013687.1 or WP_073013798.1 or WP_073014436.1 or WP_084082158.1.
- ATP + Coenzyme A + Octadecanoate (n-C18:0) → AMP + Diphosphate + Stearoyl-CoA (n-C18:0CoA) in the cytosol. Fatty acid  CoA ligase  octadecanoate (EC 6.2.1.3), encoded by WP_084082158.1.
- ATP + Coenzyme A + Octadecenoate (n-C18:1) → AMP + Octadecenoyl-CoA (n-C18:1CoA) + Diphosphate in the cytosol. Fatty acid  CoA ligase  octadecenoate, encoded by WP_073010882.1 or WP_073013687.1 or WP_073013798.1 or WP_073014436.1 or WP_084082158.1.
- ATP + Coenzyme A + Arachidic acid → AMP + Diphosphate + Arachidyl coenzyme A in the cytosol. Fatty-acid--CoA ligase, encoded by WP_084082158.1.
- ATP + Coenzyme A + Octanoate (n-C8:0) → AMP + Octanoyl-CoA (n-C8:0CoA) + Diphosphate in the cytosol. Fatty-acid--CoA ligase (octanoate) (EC 6.2.1.3), encoded by WP_084082158.1.

Genes: WP_073010882.1, WP_073013654.1, WP_073013687.1, WP_073013798.1, WP_073014436.1, WP_084082158.1